A KEGG organism pathway
Organism: Bacillus sp. Y1 (Prokaryotes > Bacteria > Bacilli > Bacillus)
The steps and any description are KEGG's general ones. This genome's genes are matched to them by orthology.

## Reactions
* 15-cis-Phytoene => all-trans-Phytofluene. 15-cis-Phytoene + Acceptor <=> all-trans-Phytofluene + Reduced acceptor (R09692, EC 1.3.99.28, 1.3.99.29, 1.3.99.31). Catalysed by phytoene desaturase: DOE78_06245.
* all-trans-Phytofluene => all-trans-zeta-Carotene. all-trans-Phytofluene + Acceptor <=> all-trans-zeta-Carotene + Reduced acceptor (R04787, EC 1.3.99.28, 1.3.99.29, 1.3.99.31). Catalysed by phytoene desaturase: DOE78_06245.
* all-trans-zeta-Carotene => all-trans-Neurosporene. all-trans-zeta-Carotene + Reduced acceptor + Oxygen <=> all-trans-Neurosporene + 2 H2O + Acceptor (R04798, EC 1.3.99.26, 1.3.99.28, 1.3.99.31). Catalysed by phytoene desaturase: DOE78_06245.
* all-trans-Neurosporene => Lycopene. all-trans-Neurosporene + Reduced acceptor + Oxygen <=> Lycopene + Acceptor + 2 H2O (R04800, EC 1.3.99.26, 1.3.99.31). Catalysed by phytoene desaturase: DOE78_06245.
* trans,trans-Farnesyl diphosphate => Presqualene diphosphate. 2 trans,trans-Farnesyl diphosphate <=> Diphosphate + Presqualene diphosphate (R00702, EC 2.5.1.96). Catalysed by 4,4'-diapophytoene synthase: DOE78_06250.
* Presqualene diphosphate => 4,4'-Diapophytoene. Presqualene diphosphate <=> 4,4'-Diapophytoene + Diphosphate (R09793, EC 2.5.1.96). Catalysed by 4,4'-diapophytoene synthase: DOE78_06250.
* 4,4'-Diapophytoene => 4,4'-Diaponeurosporene. 4,4'-Diapophytoene + 3 FAD <=> 4,4'-Diaponeurosporene + 3 FADH2 (R07653, EC 1.3.8.2). Catalysed by 4,4'-diapophytoene desaturase: DOE78_06240.
* 4,4'-Diaponeurosporene => 4,4'-Diapolycopene. 4,4'-Diaponeurosporene + FAD <=> 4,4'-Diapolycopene + FADH2 (R09746, EC 1.3.8.2). Catalysed by 4,4'-diapophytoene desaturase: DOE78_06240.

Name of this pathway: Carotenoid biosynthesis - Bacillus sp. Y1
KEGG pathway bacq00906
Class: Metabolism > Metabolism of terpenoids and polyketides
